Organism: Chryseobacterium piscicola. Proteins placed by automatic annotation (unreviewed entries).

Sub-pathway: protein N(6)-(lipoyl)lysine from octanoyl-[acyl-carrier-protein]
Step 1 of 2: lipoyl(octanoyl) transferase (EC 2.3.1.181). Genes: lipB (B0A70_02415, A0A1N7LD58)
  octanoyl-[ACP] + L-lysyl-[protein] = N(6)-octanoyl-L-lysyl-[protein] + holo-[ACP] + H(+) [RHEA:17665]
Step 2 of 2: lipoyl synthase (EC 2.8.1.8). Genes: lipA (B0A70_13850, A0A1N7NMD1)
  [[Fe-S] cluster scaffold protein carrying a second [4Fe-4S](2+) cluster] + N(6)-octanoyl-L-lysyl-[protein] + 2 oxidized [2Fe-2S]-[ferredoxin] + 2 S-adenosyl-L-methionine + 4 H(+) = [[Fe-S] cluster scaffold protein] + N(6)-[(R)-dihydrolipoyl]-L-lysyl-[protein] + 4 Fe(3+) + 2 hydrogen sulfide + 2 5'-deoxyadenosine + 2 L-methionine + 2 reduced [2Fe-2S]-[ferredoxin] [RHEA:16585]

Pathway: protein lipoylation via endogenous pathway (protein modification) in Chryseobacterium piscicola.
